Organism: Zea mays NC358
Source: MaizeGDB_E2P2_NC358 E2P2 pathway table (computationally predicted pathway/genome database)

Steps:
1. pyridoxine 5'-phosphate + H2O => pyridoxine + phosphate (EC 3.1.3.74; location: periplasm (sensu Gram-negative Bacteria))
   enzyme: pyridoxal phosphatase, encoded by Zm00037ab012560, Zm00037ab037220, Zm00037ab054520, Zm00037ab063560, Zm00037ab242650, Zm00037ab302010, Zm00037ab332750, Zm00037ab346660, Zm00037ab366390, Zm00037ab401280
   follows step 2
2. ATP + pyridoxine => H+ + ADP + pyridoxine 5'-phosphate (EC 2.7.1.35)
   enzyme: pyridoxal kinase, encoded by Zm00037ab135900
   follows step 3, 4
3. dioxygen + pyridoxine 5'-phosphate => hydrogen peroxide + pyridoxal 5'-phosphate (EC 1.4.3.5)
   enzyme: pyridoxal 5'-phosphate synthase, encoded by Zm00037ab001060, Zm00037ab027930, Zm00037ab124140
   follows step 4, 5
4. H+ + NADPH + pyridoxal <=> NADP+ + pyridoxine (EC 1.1.1.65)
   enzyme: pyridoxine 4-dehydrogenase, encoded by Zm00037ab078170, Zm00037ab096200, Zm00037ab117710, Zm00037ab222310
   follows step 5
5. pyridoxal + ATP => pyridoxal 5'-phosphate + H+ + ADP (EC 2.7.1.35)
   no enzyme is linked to this step in the database
   follows step 9, 3
6. pyridoxamine 5'-phosphate + H2O => pyridoxamine + phosphate (EC 3.1.3.74)
   no enzyme is linked to this step in the database
   follows step 8, 7
7. ATP + pyridoxamine => H+ + ADP + pyridoxamine 5'-phosphate (EC 2.7.1.35)
   no enzyme is linked to this step in the database
   follows step 8
8. dioxygen + H2O + pyridoxamine 5'-phosphate => ammonium + hydrogen peroxide + pyridoxal 5'-phosphate (EC 1.4.3.5)
   no enzyme is linked to this step in the database
   follows step 6
9. pyridoxal 5'-phosphate + H2O => pyridoxal + phosphate (EC 3.1.3.74; location: periplasm (sensu Gram-negative Bacteria), cytosol)
   no enzyme is linked to this step in the database
   follows step 5, 3

Genes (18): Zm00037ab012560, Zm00037ab037220, Zm00037ab054520, Zm00037ab063560, Zm00037ab242650, Zm00037ab302010, Zm00037ab332750, Zm00037ab346660, Zm00037ab366390, Zm00037ab401280, Zm00037ab135900, Zm00037ab001060, Zm00037ab027930, Zm00037ab124140, Zm00037ab078170, Zm00037ab096200, Zm00037ab117710, Zm00037ab222310

The pathway described above is: pyridoxal 5'-phosphate salvage II (plants)

Identifier: PWY-7204
Synonyms: vitamin B6 salvage (plants)
Pathway class: Vitamin B6 Biosynthesis
Evidence in the reference record: computational

Summary (from the reference record of this pathway):
Vitamin B6 is a group term for pyridoxal (PL), pyridoxine (PN), pyridoxamine (PM) and their 5'-phosphorylated derivatives pyridoxal 5'-phosphate (PLP), pyridoxine 5'-phosphate (PNP) and pyridoxamine 5'-phosphate (PMP) which are also referred to as vitamers. Plants, fungi and bacteria possess the biosynthetic capability to produce vitamin B6 via a de novo PLP biosynthesis [PMID 17822383] however auxotrophic organisms such as mammalians require the external uptake of the non-phosphorylated vitamers which are then being converted to PLP in the intracellular vitamin B6 salvage pathway [PMID 15483325]. Pyridoxal 5'-phosphate is considered the active form of vitamin B6 and is involved as essential cofactor in amino acid biosynthetic pathways [PMID 7840669] [PMID 11402193] [PMID 11344332] and a diversity of other enzymatic reactions [PMID 17512961] [PMID 19145213]. In plants, PLP is known as cofactor of various key enzymes which play a role in ethylene biosynthesis [PMID 10557240], chlorophyll and tetrapyrrole synthesis [PMID 12767809], de novo sphingolipid biosynthesis [PMID 11171191] and carbohydrate metabolism [PMID 6778873]. Moreover, vitamers have been shown to have antioxidant properties impeding the formation of reactive oxygen species (ROS) and are considered to be involved in stress response pathways [PMID 10687384] [PMID 17227548] [PMID 19903353] [PMID 19145213]. The vitamin B6 salvage pathway for plants is very similar to the bacterial variant (see pyridoxal 5'-phosphate salvage I). Three enzymes from plants catalyzing main reactions in the salvage pathway have been characterized so far. The non-phophorylated vitamers PL, PN, and PM are phosphorylated to PLP, PNP, and PMP through pyridoxal kinase(s). So far the phosphorylation of pyridoxal to pyridoxal 5'-phosphate has been demonstrated in wheat and Arabidopsis. Although not tested as substrates in these experiments it is expected that the pyridoxal kinase works likewise with pyridoxine and pyridoxamine [PMID 12244454] [PMID 15499907]. The reverse reactions catalyzed by phosphatases have been suggested based on homologues of microbial and animal genes that exist in plant genomes but no enzymes have been reported yet. The formed phosphorylated vitamers, i.e. pyridoxine 5'-phosphate and pyridoxamine 5'-phosphate are converted to pyridoxal 5'-phosphate by the catalytic action of pyridoxine/pyrimidine 5'-phosphate oxidases [PMID 17224143] [PMID 7138019]. In addition, a pyridoxal reductase from Arabidopsis has been purified that catalyzes the NADPH-dependent reduction of pyridoxal to pyridoxine [PMID 21533842]. Hence, it appears that plants, with the vitamin B6 salvage pathway, maintain pools of the various vitamers and possess the ability to generate and recycle non-phosphorylated and phosphorylated forms which upon demand generate the active vitamin B6 pyridoxal 5'-phosphate.
